Tryptophan metabolism - Acinetobacter thermotolerans
KEGG pathway atv00380
Organism: Acinetobacter thermotolerans (Prokaryotes > Bacteria > other Gammaproteobacteria > Acinetobacter)
Derived from the reference map by orthology, which does not show that the pathway is active here.
Only part of this genome's gene assignments is listed here.
Class: Metabolism > Amino acid metabolism

[Reactions]
  3-Hydroxyanthranilate => Cinnavalininate. 2 3-Hydroxyanthranilate + 4 Oxygen <=> Cinnavalininate + 2 Superoxide + 2 Hydrogen peroxide + 2 H+ (R02670, EC 1.11.1.21, 1.11.1.6). Catalysed by catalase: katE (ABEF79_05105); catalase-peroxidase: katG (ABEF79_01930).
  2-Oxoadipate => Glutaryl-CoA. 2-Oxoadipate + CoA + NAD+ <=> Glutaryl-CoA + CO2 + NADH + H+ (R01933, EC 1.2.1.-). Catalysed by 2-oxoglutarate dehydrogenase E2 component (dihydrolipoamide succinyltransferase): odhB (ABEF79_11430).
  Crotonoyl-CoA => (S)-3-Hydroxybutanoyl-CoA. (S)-3-Hydroxybutanoyl-CoA <=> Crotonoyl-CoA + H2O (R03026, EC 4.2.1.17). Catalysed by 3-hydroxyacyl-CoA dehydrogenase / enoyl-CoA hydratase / 3-hydroxybutyryl-CoA epimerase / enoyl-CoA isomerase: fadB (ABEF79_01215).
  (S)-3-Hydroxybutanoyl-CoA => Acetoacetyl-CoA. (S)-3-Hydroxybutanoyl-CoA + NAD+ <=> Acetoacetyl-CoA + NADH + H+ (R01975, EC 1.1.1.35). Catalysed by 3-hydroxyacyl-CoA dehydrogenase / enoyl-CoA hydratase / 3-hydroxybutyryl-CoA epimerase / enoyl-CoA isomerase: fadB.
  Acetoacetyl-CoA => Acetyl-CoA. 2 Acetyl-CoA <=> CoA + Acetoacetyl-CoA (R00238, EC 2.3.1.9). Catalysed by acetyl-CoA C-acetyltransferase: ABEF79_03110.
